Organism: Solanum tuberosum
Source: MapMan bin assignment (Mercator4 v7, UniTato)

Genes assigned to this bin (2):
- Soltu.DM.11G017990
- Soltu.DM.12G000650

MapMan bin: Lipid metabolism > glycerolipid metabolism > phosphatidylethanolamine metabolism > mitochondrial phosphatidylserine decarboxylation pathway > phosphatidylserine-transfer-dependent route > UPS2-Mdm35 phospholipid transfer complex > component *(UPS2)
Identifier: 5.2.3.3.1.1.1
Parent bin: Lipid metabolism > glycerolipid metabolism > phosphatidylethanolamine metabolism > mitochondrial phosphatidylserine decarboxylation pathway > phosphatidylserine-transfer-dependent route > UPS2-Mdm35 phospholipid transfer complex
